One subsystem of EMBL GEMs Ilumatobacter nonamiensis YM16 303, a genome-scale metabolic model of Ilumatobacter nonamiensis YM16 303: 7 reactions and 1 gene.
The model file names no subsystems; reactions are grouped by the subsystem or pathway that their identifiers have in BiGG, VMH, KEGG or MetaCyc, so a group may be only a fragment of its pathway.

1. Stearoyl CoA desaturase  n C180CoA   n C181CoA, EC 1.14.19.1
   H+ + NADPH + O2 + Stearoyl-CoA (n-C18:0CoA) → 2 H2O + NADP+ + Octadecenoyl-CoA (n-C18:1CoA)  (cytosol)
   Genes: WP_040494560.1

2. Fatty acid oxidation (tetradecanoate)
   ATP + 7 CoA + 6 FAD + 6 H2O + 6 NAD+ + Tetradecanoate (n-C14:0) → 7 Acetyl-CoA + AMP + 6 FADH2 + 6 H+ + 6 NADH + Diphosphate  (cytosol)

3. PLIPA1E160, EC 3.1.1.32
   H2O + Phosphatidylethanolamine (dihexadecanoyl, n-C16:0) → 2-Acyl-sn-glycero-3-phosphoethanolamine (n-C16:0) + H+ + Hexadecanoate (n-C16:0)  (cytosol)

4. Fatty acid oxidation (n-C16:0)
   ATP + 8 CoA + 7 FAD + 7 H2O + Hexadecanoate (n-C16:0) + 7 NAD+ → 8 Acetyl-CoA + AMP + 7 FADH2 + 7 H+ + 7 NADH + Diphosphate  (cytosol)

5. PLIPA1E180, EC 3.1.1.32
   H2O + Phosphatidylethanolamine (dioctadecanoyl, n-C18:0) → 2-Acyl-sn-glycero-3-phosphoethanolamine (n-C18:0) + H+ + Octadecanoate (n-C18:0)  (cytosol)

6. Fatty acid oxidation (octadecanoate)
   ATP + 9 CoA + 8 FAD + 8 H2O + 8 NAD+ + Octadecanoate (n-C18:0) → 9 Acetyl-CoA + AMP + 8 FADH2 + 8 H+ + 8 NADH + Diphosphate  (cytosol)

7. FAS200
   3 H+ + Malonyl-CoA + 2 NADPH + Octadecanoate (n-C18:0) → CO2 + CoA + H2O + 2 NADP+ + Arachidic acid  (cytosol)

Subsystem: Fatty Acid Metabolism